# Quorum sensing - Caldilinea aerophila
KEGG pathway cap02024
Organism: Caldilinea aerophila (Prokaryotes > Bacteria > Chloroflexota > Caldilinea)
Derived from the reference map by orthology, which does not show that the pathway is active here.
Class: Cellular Processes > Cellular community - prokaryotes

Quorum sensing (QS) is a regulatory system that allows bacteria to share information about cell density and adjust gene expression accordingly. All QS bacteria produce and release chemical signal molecules called autoinducers (AIs) that increase in concentration as a function of cell density. The most commonly studied AIs belong to one of the following three categories: acylated homoserine lactones, also referred to as AI-1, used by Gram-negative bacteria; peptide signals, used by Gram-positive bacteria; and AI-2, used by both Gram-negative and Gram-positive bacteria. QS can be divided into at least 4 steps: production of AIs by the bacterial cell; release of AIs, either actively or passively, into the surrounding environment; recognition of AIs by specific receptors; and leading to changes in gene regulation once they exceed a threshold concentration. The processes controlled by QS include virulence, competence, conjugation, antibiotic production, motility, sporulation, and biofilm formation.

[Genes]
- trpE (CLDAP_30860): anthranilate synthase component I [K01657; EC 4.1.3.27]
- trpG (CLDAP_30880): anthranilate synthase component II [K01658; EC 4.1.3.27]
- CLDAP_39220: hypothetical protein [K20257; EC 3.1.2.32]
- CLDAP_41090: putative OmpR family two-component response regulator [K07667]
- CLDAP_29440: hypothetical protein [K11530; EC 5.3.1.32]
- CLDAP_19310: putative ABC transporter substrate binding protein [K02055]
- CLDAP_19350: putative ABC transporter permease protein [K02053]
- CLDAP_19340: putative ABC transporter permease protein [K02054]
- CLDAP_19330: putative ABC transporter ATP-binding protein [K02052]
- CLDAP_29780: putative branched-chain amino acid ABC transporter substrate binding protein [K01999]
- CLDAP_14280: putative ABC transporter substrate binding protein [K01999]
- CLDAP_11320: putative branched-chain amino acid ABC transporter substrate binding protein [K01999]
- CLDAP_13260: putative ABC transporter substrate binding protein [K01999]
- CLDAP_28050: putative branched-chain amino acid ABC transporter substrate binding protein [K01999]
- CLDAP_18380: putative branched-chain amino acid ABC transporter substrate binding protein [K01999]
- CLDAP_34680: putative ABC transporter substrate binding protein [K01999]
- CLDAP_29790: putative branched-chain amino acid ABC transporter permease protein [K01997]
- CLDAP_14300: putative ABC transporter permease protein [K01997]
- CLDAP_11310: putative branched-chain amino acid ABC transporter permease protein [K01997]
- CLDAP_28070: putative branched-chain amino acid ABC transporter permease protein [K01997]
- CLDAP_18350: putative branched-chain amino acid ABC transporter permease protein [K01997]
- CLDAP_28060: putative branched-chain amino acid ABC transporter permease protein [K01998]
- CLDAP_11300: putative branched-chain amino acid ABC transporter permease protein [K01998]
- CLDAP_29800: putative branched-chain amino acid ABC transporter permease protein [K01998]
- CLDAP_14290: putative ABC transporter permease protein [K01998]
- CLDAP_29810: putative branched-chain amino acid ABC transporter ATP-binding protein [K01995]
- CLDAP_14320: putative ABC transporter ATP-binding protein [K01995]
- CLDAP_11290: putative branched-chain amino acid ABC transporter ATP-binding protein [K01995]
- CLDAP_28090: putative branched-chain amino acid ABC transporter ATP-binding protein [K01995]
- CLDAP_18340: putative branched-chain amino acid ABC transporter permease/ATP-binding protein [K01995]
- CLDAP_28080: putative branched-chain amino acid ABC transporter ATP-binding protein [K01996]
- CLDAP_11280: putative branched-chain amino acid ABC transporter ATP-binding protein [K01996]
- CLDAP_29820: putative branched-chain amino acid ABC transporter ATP-binding protein [K01996]
- CLDAP_14270: putative ABC transporter ATP-binding protein [K01996]
- CLDAP_18330: putative branched-chain amino acid ABC transporter ATP-binding protein [K01996]
- CLDAP_14310: putative fatty-acid--CoA ligase [K01897; EC 6.2.1.3]
- fadD (CLDAP_15660): long-chain-fatty-acid--CoA ligase [K01897; EC 6.2.1.3]
- CLDAP_31260: putative Crp family transcriptional regulator [K10914]
- CLDAP_04350: putative transcriptional regulator [K10914]
- CLDAP_35570: putative transcriptional regulator [K10914]
- CLDAP_07280: putative Crp family transcriptional regulator [K10914]
- ribA (CLDAP_31590): GTP cyclohydrolase-2 [K01497; EC 3.5.4.25]
- CLDAP_16450: putative oligopeptide ABC transporter substrate binding protein [K15580]
- CLDAP_16460: putative oligopeptide ABC transporter permease protein [K15581]
- CLDAP_16470: putative oligopeptide ABC transporter permease protein [K15582]
- CLDAP_11120: putative oligopeptide ABC transporter ATP-binding protein [K15583]
- CLDAP_11110: putative oligopeptide ABC transporter ATP-binding protein [K10823]
- CLDAP_11250: putative ABC transporter substrate binding protein [K02035]
- CLDAP_21240: hypothetical protein [K02035]
- CLDAP_38550: putative ABC transporter substrate binding protein [K02035]
- CLDAP_31890: putative ABC transporter substrate binding protein [K02035]
- CLDAP_32080: putative ABC transporter substrate binding protein [K02035]
- CLDAP_13060: putative ABC transporter substrate binding protein [K02035]
- CLDAP_39420: putative ABC transporter substrate binding protein [K02035]
- CLDAP_32760: putative ABC transporter substrate binding protein [K02035]
- CLDAP_02940: putative ABC transporter substrate binding protein [K02035]
- CLDAP_11040: putative oligopeptide ABC transporter oligopeptide binding protein [K02035]
- CLDAP_16850: putative peptide ABC transporter substrate binding protein [K02035]
- CLDAP_36560: putative ABC transporter substrate binding protein [K02035]
- CLDAP_01170: putative oligopeptide ABC transporter substrate binding protein [K02035]
- CLDAP_09800: putative ABC transporter substrate binding protein [K02035]
- CLDAP_18280: putative ABC transporter substrate binding protein [K02035]
- CLDAP_17200: putative ABC transporter substrate binding protein [K02035]
- CLDAP_31090: putative ABC transporter substrate binding protein [K02035]
- CLDAP_11100: hypothetical protein [K02035]
- CLDAP_31900: putative ABC transporter permease protein [K02033]
- CLDAP_32130: putative ABC transporter permease protein [K02033]
- CLDAP_11240: putative ABC transporter permease protein [K02033]
- CLDAP_13050: putative ABC transporter permease protein [K02033]
- CLDAP_32770: putative ABC transporter permease protein [K02033]
- CLDAP_02950: putative ABC transporter permease protein [K02033]
- CLDAP_31100: putative dipeptide ABC transporter permease protein [K02033]
- CLDAP_11030: putative oligopeptide ABC transporter permease protein [K02033]
- CLDAP_11090: putative ABC transporter permease protein [K02033]
- CLDAP_36550: putative ABC transporter permease protein [K02033]
- CLDAP_16860: putative peptide ABC transporter permease protein [K02033]
- CLDAP_01150: putative oligopeptide ABC transporter permease protein [K02033]
- CLDAP_09810: putative ABC transporter permease protein [K02033]
- CLDAP_18290: putative ABC transporter permease protein [K02033]
- CLDAP_17220: putative ABC transporter permease protein [K02033]
- CLDAP_31910: putative ABC transporter permease protein [K02034]
- CLDAP_32120: putative ABC transporter permease protein [K02034]
- CLDAP_11230: putative ABC transporter permease protein [K02034]
- CLDAP_13040: putative ABC transporter permease protein [K02034]
- CLDAP_32780: putative ABC transporter permease protein [K02034]
- CLDAP_02960: putative ABC transporter permease protein [K02034]
- CLDAP_22270: putative ABC transporter permease protein [K02034]
- CLDAP_11020: putative oligopeptide ABC transporter permease protein [K02034]
- CLDAP_11080: putative ABC transporter permease protein [K02034]
- CLDAP_36540: putative ABC transporter permease protein [K02034]
- CLDAP_16870: putative peptide ABC transporter permease protein [K02034]
- CLDAP_31110: putative ABC transporter permease protein [K02034]
- CLDAP_01160: putative oligopeptide ABC transporter permease protein [K02034]
- CLDAP_17230: putative ABC transporter permease protein [K02034]
- CLDAP_09820: putative ABC transporter permease protein [K02034]
- CLDAP_31920: putative ABC transporter ATP-binding protein [K02031]
- CLDAP_32110: putative ABC transporter ATP-binding protein [K02031]
- CLDAP_32790: putative ABC transporter ATP-binding protein [K02031]
- CLDAP_02970: putative ABC transporter ATP-binding protein [K02031]
- CLDAP_11010: putative oligopeptide ABC transporter ATP-binding protein [K02031]
- CLDAP_36530: putative ABC transporter ATP-binding protein [K02031]
- CLDAP_18310: putative ABC transporter ATP-binding protein [K02031]
- CLDAP_17240: putative ABC transporter ATP-binding protein [K02031]
- CLDAP_11070: putative ABC transporter ATP-binding protein [K02031]
- CLDAP_12910: putative alpha-galactoside ABC transporter ATP-binding protein [K02031]
- CLDAP_11000: putative oligopeptide ABC transporter ATP-binding protein [K02032]
- CLDAP_02980: putative ABC transporter ATP-binding protein [K02032]
- CLDAP_18320: putative ABC transporter ATP-binding protein [K02032]
- CLDAP_11060: putative ABC transporter ATP-binding protein [K02032]
- CLDAP_31130: putative peptide ABC transporter ATP-binding protein [K02032]
- CLDAP_32100: putative ABC transporter ATP-binding protein [K02032]
- lacD (CLDAP_40540): tagatose 1,6-diphosphate aldolase [K01635; EC 4.1.2.40]
- CLDAP_04270: hypothetical protein [K03217]
- secE (CLDAP_14810): preprotein translocase SecE subunit [K03073]
- secG (CLDAP_38540): protein-export membrane protein SecG [K03075]
- secY (CLDAP_03900): preprotein translocase SecY subunit [K03076]
- secA (CLDAP_38450): protein translocase subunit SecA [K03070; EC 7.4.2.8]
- ftsY (CLDAP_34500): cell division protein FtsY [K03110]
- ffh (CLDAP_37840): signal recognition particle protein [K03106; EC 3.6.5.4]
- CLDAP_31320: putative two-component hybrid sensor and regulator [K02490]
